# Homologous recombination - Vibrio atlanticus
KEGG pathway vsp03440
Organism: Vibrio atlanticus (Prokaryotes > Bacteria > other Gammaproteobacteria > Vibrio)
Projected from a reference pathway through KEGG orthologs, so not all of it need apply to this organism.
Class: Genetic Information Processing > Replication and repair

Genes:
  VS_0514: Single-stranded-DNA-specific exonuclease recJ [K07462; EC 3.1.-.-]
  VS_0323: Single-strand binding protein (SSB) (Helix-destabilizing protein) [K03111]
  VS_0012: DNA replication and repair protein recF [K03629]
  VS_2617: DNA repair protein recO [K03584]
  VS_0918: Recombination protein recR [K06187]
  VS_2596: Protein recA (Recombinase A) [K03553]
  VS_0108: DNA polymerase I [K02335; EC 2.7.7.7]
  VS_1107: Holliday junction DNA helicase ruvA [K03550]
  VS_1108: Holliday junction DNA helicase ruvB [K03551; EC 5.6.2.4]
  VS_1105: Crossover junction endodeoxyribonuclease ruvC [K01159; EC 3.1.21.10]
  VS_0158: ATP-dependent DNA helicase recG [K03655; EC 5.6.2.4]
  VS_0675: Exodeoxyribonuclease V beta chain [K03582; EC 3.1.11.5]
  VS_0673: Exodeoxyribonuclease V gamma chain [K03583; EC 3.1.11.5]
  VS_0676: putative Exodeoxyribonuclease V alpha chain [K03581; EC 3.1.11.5]
  VS_2337: DNA polymerase III alpha subunit [K02337; EC 2.7.7.7]
  VS_0011: DNA polymerase III beta subunit [K02338; EC 2.7.7.7]
  VS_0915: DNA polymerase III subunit tau [K02343; EC 2.7.7.7]
  VS_0716: DNA polymerase III, delta subunit [K02340; EC 2.7.7.7]
  VS_1030: DNA polymerase III delta' subunit [K02341; EC 2.7.7.7]
  VS_1253: putative exonuclease [K02342; EC 2.7.7.7]
  VS_1822: DNA polymerase III polC-type [K02342; EC 2.7.7.7]
  VS_2324: DNA polymerase III, epsilon subunit [K02342; EC 2.7.7.7]
  VS_2941: putative DNA polymerase III, epsilon subunit [K02342; EC 2.7.7.7]
  VS_II1160: DNA polymerase III, alpha subunit [K02342; EC 2.7.7.7]
  VS_2731: DNA polymerase III chi subunit [K02339; EC 2.7.7.7]
  VS_2469: Similar to DNA polymerase III, psi subunit [K02344; EC 2.7.7.7]
  VS_2898: primosomal protein N' [K04066; EC 5.6.2.4]
  VS_1065: primosomal replication protein N'' [K04067]
